Heme O biosynthesis in Leptospira dzoumogneensis

Class: Porphyrin-containing compound metabolism. Proteins placed by automatic annotation (unreviewed entries).

Sub-pathway: heme O from protoheme
Step 1 of 1: heme o synthase (EC 2.5.1.141). Genes: cyoE (EHR06_01440, A0A4Z1AGV4)
  heme b + (2E,6E)-farnesyl diphosphate + H2O = Fe(II)-heme o + diphosphate [RHEA:28070]
